Organism: Solanum tuberosum
Source: MapMan bin assignment (Mercator4 v7, UniTato)

Genes assigned to this bin (1):
- Soltu.DM.09G017360

MapMan bin: RNA biosynthesis > DNA-binding transcriptional regulation > beta-hairpin exposed by alpha/beta-scaffold structure > AP2/ERF family > transcription factor *(APD1)
Identifier: 14.5.7.6.1
Parent bin: RNA biosynthesis > DNA-binding transcriptional regulation > beta-hairpin exposed by alpha/beta-scaffold structure > AP2/ERF family
